Organism: Arabidopsis thaliana
Source: MapMan bin assignment (Mercator4 X4, Ensembl Plants 39)

Genes assigned to this bin (13):
XIF, XIE, XID, XIA, XIJ, XI-I, XIK, XIG, XIH, XIC, MYA2, XIB, MYA1

MapMan bin: Cytoskeleton > microfilament network > myosin microfilament-based motor protein activities > class XI myosin
Identifier: 20.2.4.1
Parent bin: Cytoskeleton > microfilament network > myosin microfilament-based motor protein activities
